Organism: Marchantia polymorpha
Source: MapMan bin assignment (MapMan store resource 538)

Genes assigned to this bin (2):
- mapoly0019s0183
- mapoly0001s0303

MapMan bin: Multi-process regulation > RAM (Regulation of Ace2 and Morphogenesis) signalling > protein kinase component (NDR)
Identifier: 27.12.1
Parent bin: Multi-process regulation > RAM (Regulation of Ace2 and Morphogenesis) signalling
